A KEGG organism pathway
Organism: Phyllopteryx taeniolatus (common seadragon) (Eukaryotes > Animals > Fishes > other Teleostei)
Derived from the reference map by orthology, which does not show that the pathway is active here.

## Reactions
  1-Methylxanthine => 1-Methyluric acid. 1-Methylxanthine + H2O + Oxygen <=> 1-Methyluric acid + Hydrogen peroxide (R07942, EC 1.17.3.2). Catalysed by xanthine dehydrogenase/oxidase: xdh (133484553).
  1,3,7-Trimethyluric acid => 3,6,8-Trimethylallantoin. 1,3,7-Trimethyluric acid + Oxygen + 2 H2O <=> 3,6,8-Trimethylallantoin + CO2 + Hydrogen peroxide (R07981, EC 1.7.3.3). Catalysed by urate oxidase: uox (133481441).
  1,7-Dimethylxanthine <=> 5-Acetylamino-6-formylamino-3-methyluracil (R07940, EC 2.3.1.5). Catalysed by arylamine N-acetyltransferase: 133474151.
  1,7-Dimethylxanthine => 1,7-Dimethyluric acid. 1,7-Dimethylxanthine + Oxygen + H2O <=> 1,7-Dimethyluric acid + Hydrogen peroxide (R07977, EC 1.17.3.2). Catalysed by xanthine dehydrogenase/oxidase: xdh.
  Theobromine => 3,7-Dimethyluric acid. Theobromine + H2O + Oxygen <=> 3,7-Dimethyluric acid + Hydrogen peroxide (R07978, EC 1.17.3.2). Catalysed by xanthine dehydrogenase/oxidase: xdh.
  7-Methylxanthine => 7-Methyluric acid. 7-Methylxanthine + Oxygen + H2O <=> 7-Methyluric acid + Hydrogen peroxide (R07979, EC 1.17.3.2). Catalysed by xanthine dehydrogenase/oxidase: xdh.

The pathway described above: Caffeine metabolism - Phyllopteryx taeniolatus (common seadragon)
KEGG pathway ptao00232
Class: Metabolism > Biosynthesis of other secondary metabolites
